Organism: Natronincola peptidivorans. Proteins placed by automatic annotation (unreviewed entries).

Sub-pathway: UMP from uracil
Step 1 of 1: uracil phosphoribosyltransferase (EC 2.4.2.9). Genes: upp (SAMN05660297_00622, A0A1H9ZLS3)
  UMP + diphosphate = 5-phospho-alpha-D-ribose 1-diphosphate + uracil [RHEA:13017]

Sub-pathway: UMP from uridine
Step 1 of 1: uridine/cytidine kinase (EC 2.7.1.48). Genes: udk (SAMN05660297_00369, A0A1H9YRM2)
  cytidine + ATP = CMP + ADP + H(+) [RHEA:24674]
  uridine + ATP = UMP + ADP + H(+) [RHEA:16825]

Pathway: UMP biosynthesis via salvage pathway (pyrimidine metabolism) in Natronincola peptidivorans.
